Acetyl-CoA biosynthesis in Phytophthora ramorum

Class: Metabolic intermediate biosynthesis. Proteins placed by automatic annotation (unreviewed entries).

Sub-pathway: acetyl-CoA from acetate
Step 1 of 2: acetate kinase (EC 2.7.2.1). Genes: Phyra71117 (H3G8B6)
  acetate + ATP = acetyl phosphate + ADP [RHEA:11352]
